A KEGG organism pathway
Organism: Pseudomonas coronafaciens pv. oryzae (Prokaryotes > Bacteria > other Gammaproteobacteria > Pseudomonas)
Projected from a reference pathway through KEGG orthologs, so not all of it need apply to this organism.

Reaction sequence 1 (genes listed for only part of it):
Step 1: L-Lysine => 5-Aminopentanamide. L-Lysine + Oxygen <=> 5-Aminopentanamide + CO2 + H2O (R00449, EC 1.13.12.2). Catalysed by lysine 2-monooxygenase: POR16_22965.
Step 2: 5-Aminopentanamide => 5-Aminopentanoate. 5-Aminopentanamide + H2O <=> 5-Aminopentanoate + Ammonia (R02273, EC 3.5.1.30). Catalysed by 5-aminopentanamidase: POR16_22970.
Step 3: 5-Aminopentanoate <=> 5-Oxopentanoate. 5-Aminopentanoate + 2-Oxoglutarate <=> 5-Oxopentanoate + L-Glutamate (R02274, EC 2.6.1.48). Catalysed by 4-aminobutyrate aminotransferase / (S)-3-amino-2-methylpropionate transaminase / 5-aminovalerate transaminase: gabT (POR16_00585); 5-aminovalerate/4-aminobutyrate aminotransferase: gabT (POR16_00810).
Step 4: 5-Oxopentanoate <=> Glutarate. 5-Oxopentanoate + NAD+ + H2O <=> Glutarate + NADH + H+ (R02401, EC 1.2.1.20). Catalysed by succinate-semialdehyde dehydrogenase / glutarate-semialdehyde dehydrogenase: POR16_00570, gabD (POR16_00805), POR16_11455.
Step 5: Glutarate + 2-Oxoglutarate => (S)-2-Hydroxyglutarate + Succinate. Reaction R12216. No gene is listed for this step.
Step 6: (S)-2-Hydroxyglutarate => 2-Oxoglutarate. Reaction R12217. No gene is listed for this step.
Step 7: From the product of step 4: Glutarate => Glutaryl-CoA. Glutarate + Succinyl-CoA <=> Glutaryl-CoA + Succinate (R13035, EC 2.8.3.-). Catalysed by glutaryl-CoA transferase: POR16_24670.
Step 8: Glutaryl-CoA => Crotonoyl-CoA. Glutaryl-CoA + Electron-transferring flavoprotein <=> Crotonoyl-CoA + Reduced electron-transferring flavoprotein + CO2 (R02488, EC 1.3.8.6). Catalysed by glutaryl-CoA dehydrogenase: POR16_24675.
Step 9: Crotonoyl-CoA => (S)-3-Hydroxybutanoyl-CoA. (S)-3-Hydroxybutanoyl-CoA <=> Crotonoyl-CoA + H2O (R03026, EC 4.2.1.17). Catalysed by enoyl-CoA hydratase: POR16_13580; 3-hydroxyacyl-CoA dehydrogenase / enoyl-CoA hydratase / 3-hydroxybutyryl-CoA epimerase / enoyl-CoA isomerase: fadB (POR16_15010).
Step 10: (S)-3-Hydroxybutanoyl-CoA <=> Acetoacetyl-CoA. (S)-3-Hydroxybutanoyl-CoA + NAD+ <=> Acetoacetyl-CoA + NADH + H+ (R01975, EC 1.1.1.35). Catalysed by 3-hydroxyacyl-CoA dehydrogenase / enoyl-CoA hydratase / 3-hydroxybutyryl-CoA epimerase / enoyl-CoA isomerase: fadB.
Step 11: Acetoacetyl-CoA => Acetyl-CoA. 2 Acetyl-CoA <=> CoA + Acetoacetyl-CoA (R00238, EC 2.3.1.9). Catalysed by acetyl-CoA C-acetyltransferase: POR16_12650, POR16_13585, POR16_20055, POR16_21450.

Reaction sequence 2 (genes listed for only part of it):
Step 1: L-Lysine <=> D-Lysine. Reaction R00460. No gene is listed for this step.
Step 2: D-Lysine => 6-Amino-2-oxohexanoate. Reaction R13034. No gene is listed for this step.
Step 3: 6-Amino-2-oxohexanoate => Delta1-Piperideine-2-carboxylate. 6-Amino-2-oxohexanoate <=> Delta1-Piperideine-2-carboxylate + H2O (R04175). Non-enzymatic.
Step 4: Delta1-Piperideine-2-carboxylate => L-Pipecolate. L-Pipecolate + NADP+ <=> Delta1-Piperideine-2-carboxylate + NADPH + H+ (R02203, EC 1.5.1.21). Catalysed by delta1-piperideine-2-carboxylate reductase: POR16_10205.
Step 5: L-Pipecolate => (S)-2,3,4,5-Tetrahydropyridine-2-carboxylate. (S)-2,3,4,5-Tetrahydropyridine-2-carboxylate <=> L-Pipecolate (R08414). Catalysed by L-pipecolate oxidase: POR16_07715.
Step 6: (S)-2,3,4,5-Tetrahydropyridine-2-carboxylate => L-2-Aminoadipate 6-semialdehyde. Reaction R02317. No gene is listed for this step.
Step 7: L-2-Aminoadipate 6-semialdehyde <=> L-2-Aminoadipate (R13037). Catalysed by L-aminoadipate-semialdehyde dehydrogenase: POR16_07710.
Step 8: L-2-Aminoadipate <=> 2-Oxoadipate. L-2-Aminoadipate + 2-Oxoglutarate <=> 2-Oxoadipate + L-Glutamate (R01939, EC 2.6.1.39). Catalysed by 2-aminoadipate transaminase: POR16_07705.
Step 9: 2-Oxoadipate => (R)-2-Hydroxyglutarate. 2-Oxoadipate + Oxygen <=> (R)-2-Hydroxyglutarate + CO2 (R13011, EC 1.13.11.93). Catalysed by 2-oxoadipate dioxygenase/decarboxylase: POR16_07700.
Step 10: (R)-2-Hydroxyglutarate <=> 2-Oxoglutarate (R13036, EC 1.1.-.-). Catalysed by (R)-2-hydroxyglutarate dehydrogenase: POR16_12055.
Step 11: 2-Oxoglutarate => Succinate. Reaction R12216. No gene is listed for this step.

Further reactions:
[Dihydrolipoyllysine-residue succinyltransferase] S-glutaryldihydrolipoyllysine => Glutaryl-CoA. Glutaryl-CoA + Enzyme N6-(dihydrolipoyl)lysine <=> CoA + [Dihydrolipoyllysine-residue succinyltransferase] S-glutaryldihydrolipoyllysine (R02571, EC 2.3.1.61). Catalysed by 2-oxoglutarate dehydrogenase E2 component (dihydrolipoamide succinyltransferase): odhB (POR16_09170).
Enzyme N6-(dihydrolipoyl)lysine => Enzyme N6-(lipoyl)lysine. Enzyme N6-(dihydrolipoyl)lysine + NAD+ <=> Enzyme N6-(lipoyl)lysine + NADH + H+ (R07618, EC 1.8.1.4). Catalysed by dihydrolipoyl dehydrogenase: lpdA (POR16_09175).
4-Trimethylammoniobutanal => 4-Trimethylammoniobutanoate. 4-Trimethylammoniobutanal + NAD+ + H2O <=> 4-Trimethylammoniobutanoate + NADH + H+ (R03283, EC 1.2.1.3). Catalysed by aldehyde dehydrogenase (NAD+): POR16_07660, POR16_15555.

Name of this pathway: Lysine degradation - Pseudomonas coronafaciens pv. oryzae
KEGG pathway pcof00310
Class: Metabolism > Amino acid metabolism

Modules complete in this genome:
Lysine degradation, bacteria, L-lysine => glutarate => succinate/acetyl-CoA (M00957)
